# Trappc1
Organism: Mus musculus (translated from human by orthology)
Identifier: Q5NCF2
Protein name: Trafficking protein particle complex subunit 1

Regulation collected from pathway and interaction resources:
- Binding partners, no direction known: Trappc12 [HINT, Lit-BM-17; PMID 21525244, 33961781, 35271311, 26186194]